Organism: Rufibacter immobilis. Proteins placed by automatic annotation (unreviewed entries).

Member: lipid IVA 3-deoxy-D-manno-octulosonic acid transferase (EC 2.4.99.12). Genes: EFA69_08455 (A0A3M9MXU1)
  lipid IVA (E. coli) + CMP-3-deoxy-beta-D-manno-octulosonate = alpha-Kdo-(2->6)-lipid IVA (E. coli) + CMP + H(+) [RHEA:28066]

Pathway: LPS core biosynthesis (bacterial outer membrane biogenesis) in Rufibacter immobilis.
